A KEGG organism pathway
Organism: Pipistrellus kuhlii (Kuhl's pipistrelle) (Eukaryotes > Animals > Mammals > Chiroptera)
The steps and any description are KEGG's general ones. This genome's genes are matched to them by orthology.

## Reaction sequence 1
Step 1: Acetyl-CoA <=> Acetoacetyl-CoA. 2 Acetyl-CoA <=> CoA + Acetoacetyl-CoA (R00238, EC 2.3.1.9). Catalysed by acetyl-CoA C-acetyltransferase: ACAT2 (118705890), ACAT1 (118712933).
Step 2: Acetoacetyl-CoA + Acetyl-CoA => (S)-3-Hydroxy-3-methylglutaryl-CoA. (S)-3-Hydroxy-3-methylglutaryl-CoA + CoA <=> Acetyl-CoA + H2O + Acetoacetyl-CoA (R01978, EC 2.3.3.10). Catalysed by hydroxymethylglutaryl-CoA synthase: HMGCS1 (118703861), HMGCS2 (118727129).
Step 3: (S)-3-Hydroxy-3-methylglutaryl-CoA => (R)-Mevalonate. (R)-Mevalonate + CoA + 2 NADP+ <=> (S)-3-Hydroxy-3-methylglutaryl-CoA + 2 NADPH + 2 H+ (R02082, EC 1.1.1.34). Catalysed by hydroxymethylglutaryl-CoA reductase (NADPH): HMGCR (118703505).
Step 4: (R)-Mevalonate => (R)-5-Phosphomevalonate. ATP + (R)-Mevalonate <=> ADP + (R)-5-Phosphomevalonate (R02245, EC 2.7.1.36). Catalysed by mevalonate kinase: MVK (118712343).
Step 5: (R)-5-Phosphomevalonate => (R)-5-Diphosphomevalonate. ATP + (R)-5-Phosphomevalonate <=> ADP + (R)-5-Diphosphomevalonate (R03245, EC 2.7.4.2). Catalysed by phosphomevalonate kinase: PMVK (118721455).
Step 6: (R)-5-Diphosphomevalonate => Isopentenyl diphosphate. ATP + (R)-5-Diphosphomevalonate <=> ADP + Orthophosphate + Isopentenyl diphosphate + CO2 (R01121, EC 4.1.1.33). Catalysed by diphosphomevalonate decarboxylase: MVD (118720684).
Step 7: Isopentenyl diphosphate <=> Dimethylallyl diphosphate (R01123, EC 5.3.3.2). Catalysed by isopentenyl-diphosphate Delta-isomerase: 118702447.

## Reaction sequence 2
Step 1: Dimethylallyl diphosphate + Isopentenyl diphosphate => Geranyl diphosphate. Dimethylallyl diphosphate + Isopentenyl diphosphate <=> Diphosphate + Geranyl diphosphate (R01658, EC 2.5.1.1). Catalysed by farnesyl diphosphate synthase: FDPS (118721633); geranylgeranyl diphosphate synthase, type III: GGPS1 (118727684).
Step 2: Geranyl diphosphate + Isopentenyl diphosphate => trans,trans-Farnesyl diphosphate. Geranyl diphosphate + Isopentenyl diphosphate <=> Diphosphate + trans,trans-Farnesyl diphosphate (R02003, EC 2.5.1.10). Catalysed by farnesyl diphosphate synthase: FDPS; geranylgeranyl diphosphate synthase, type III: GGPS1.
Step 3: trans,trans-Farnesyl diphosphate + Isopentenyl diphosphate => Geranylgeranyl diphosphate. trans,trans-Farnesyl diphosphate + Isopentenyl diphosphate <=> Diphosphate + Geranylgeranyl diphosphate (R02061, EC 2.5.1.29). Catalysed by geranylgeranyl diphosphate synthase, type III: GGPS1.

## Further reactions
  trans,trans-Farnesyl diphosphate => ditrans,polycis-Polyprenyl diphosphate. trans,trans-Farnesyl diphosphate + n Isopentenyl diphosphate <=> ditrans,polycis-Polyprenyl diphosphate + n Diphosphate (R05556, EC 2.5.1.87). Catalysed by ditrans,polycis-polyprenyl diphosphate synthase: DHDDS (118722646); dehydrodolichyl diphosphate syntase complex subunit NUS1: NUS1 (118705717).
  trans,trans-Farnesyl diphosphate => all-trans-Decaprenyl diphosphate. trans,trans-Farnesyl diphosphate + 7 Isopentenyl diphosphate <=> all-trans-Decaprenyl diphosphate + 7 Diphosphate (R09249, EC 2.5.1.91). Catalysed by decaprenyl-diphosphate synthase subunit 1: PDSS1 (118730695); decaprenyl-diphosphate synthase subunit 2: PDSS2 (118705206).
  trans,trans-Farnesyl diphosphate => S-Farnesyl protein. trans,trans-Farnesyl diphosphate + Protein-cysteine <=> S-Farnesyl protein + Diphosphate (R09844, EC 2.5.1.58). Catalysed by protein farnesyltransferase subunit beta: 118716640; protein farnesyltransferase/geranylgeranyltransferase type-1 subunit alpha: FNTA (118729221).
  S-Farnesyl protein => Protein C-terminal S-farnesyl-L-cysteine. S-Farnesyl protein + H2O <=> Protein C-terminal S-farnesyl-L-cysteine + Peptide (R09845, EC 3.4.24.84). Catalysed by STE24 endopeptidase: ZMPSTE24 (118724416); intramembrane prenyl-peptidase: RCE1 (118706986), 118711113.
  Protein C-terminal S-farnesyl-L-cysteine => Protein C-terminal S-farnesyl-L-cysteine methyl ester. S-Adenosyl-L-methionine + Protein C-terminal S-farnesyl-L-cysteine <=> S-Adenosyl-L-homocysteine + Protein C-terminal S-farnesyl-L-cysteine methyl ester (R04496, EC 2.1.1.100). Catalysed by protein-S-isoprenylcysteine O-methyltransferase: ICMT (118731986).
  Farnesylcysteine => 2-trans,6-trans-Farnesal. Farnesylcysteine + Oxygen + H2O <=> 2-trans,6-trans-Farnesal + L-Cysteine + Hydrogen peroxide (R09562, EC 1.8.3.5, 1.8.3.6). Catalysed by prenylcysteine oxidase / farnesylcysteine lyase: PCYOX1L (118711024), PCYOX1 (118717482).

The pathway described above: Terpenoid backbone biosynthesis - Pipistrellus kuhlii (Kuhl's pipistrelle)
KEGG pathway pkl00900
Class: Metabolism > Metabolism of terpenoids and polyketides

## Modules complete in this genome
  C10-C20 isoprenoid biosynthesis, non-plant eukaryotes (M00367)
  C5 isoprenoid biosynthesis, mevalonate pathway (M00095)
